Inorganic Ion Transport and Metabolism in Maribacter arcticus DSM 23546
Subsystem of EMBL GEMs Maribacter arcticus DSM 23546, a genome-scale metabolic model of Maribacter arcticus DSM 23546. It holds 24 reactions and 17 genes.
The model file names no subsystems; reactions are grouped by the subsystem or pathway that their identifiers have in BiGG, VMH, KEGG or MetaCyc, so a group may be only a fragment of its pathway.

1. Arsenate reductase (ASR), EC 1.20.4.1
   Arsenate + 2 Reduced glutathione -> Arsenite + Oxidized glutathione + H2O  (cytosol)
   Genes: WP_079512053.1

2. Calcium / sodium antiporter (1:1) (CAt6pp)
   Calcium [cytosol] + Sodium [periplasm] <-> Sodium [cytosol] + Calcium [periplasm]
   Genes: WP_079510753.1 or WP_079512746.1

3. Cadmium (+2) transport in via permease (no H+) (CD2tpp)
   Cadmium [periplasm] -> Cadmium [cytosol]
   Genes: WP_079512467.1

4. Chloride transport out via proton antiport (2:1) (periplasm) (CLt3_2pp)
   H+ [cytosol] + 2 Chloride [periplasm] -> 2 Chloride [cytosol] + H+ [periplasm]
   Genes: WP_079512451.1

5. Cobalt transport in via permease (no H+) (COBALT2tpp)
   Co2+ [periplasm] -> Co2+ [cytosol]
   Genes: WP_079512467.1

6. Cuprous Oxidase (Cu+1) (CU1Opp), EC 1.16.3
   4 Cu+ + 4 H+ + O2 -> 4 Cu2+ + 2 H2O  (periplasm)
   Genes: WP_079513465.1

7. Copper transport in via permease (no H+) (CU2tpp)
   Cu2+ [periplasm] -> Cu2+ [cytosol]
   Genes: WP_079512467.1

8. Copper (Cu+2) ABC transporter (periplasm) (CU2abcpp), EC 3.6.3.4
   ATP [cytosol] + Cu2+ [cytosol] + H2O [cytosol] -> ADP [cytosol] + H+ [cytosol] + Phosphate [cytosol] + Cu2+ [periplasm]
   Genes: WP_079513475.1

9. Iron (+2) transport in via permease (no H+) (FE2tpp)
   Fe2+ [periplasm] -> Fe2+ [cytosol]
   Genes: WP_079512467.1

10. Ferroxidase (FEROpp), EC 1.16.3.1
   4 Fe2+ + 4 H+ + O2 -> 4 Fe3+ + 2 H2O  (periplasm)
   Genes: WP_079513465.1

11. Magnesium (Mg+2) ABC transporter (ubtake, periplasm) (MG2uabcpp), EC 3.6.3.2
   ATP [cytosol] + H2O [cytosol] + Magnesium [periplasm] -> ADP [cytosol] + H+ [cytosol] + Magnesium [cytosol] + Phosphate [cytosol]
   Genes: WP_079512747.1

12. Manganese transport in via permease (no H+) (MN2tpp)
   Mn2+ [periplasm] -> Mn2+ [cytosol]
   Genes: WP_079512467.1

13. Sodium transport out via proton antiport (cytoplasm to periplasm) (NAt3pp)
   Sodium [cytosol] + H+ [periplasm] -> H+ [cytosol] + Sodium [periplasm]
   Genes: WP_079511542.1 or WP_079512166.1 or WP_079513953.1 or WP_079514219.1

14. Ammonia reversible transport (periplasm) (NH4tpp)
   Ammonium [periplasm] <-> Ammonium [cytosol]
   Genes: none (spontaneous)

15. O2 transport via diffusion (periplasm) (O2tpp)
   O2 [periplasm] <-> O2 [cytosol]
   Genes: none (spontaneous)

16. Phosphate reversible transport via symport (periplasm) (PIt2rpp)
   H+ [periplasm] + Phosphate [periplasm] <-> H+ [cytosol] + Phosphate [cytosol]

17. Salmochelin S4 Fe III transport via ABC system periplasm (SALCHS4FEabcpp)
   ATP [cytosol] + H2O [cytosol] + Salmochelin-S4-Fe-III [periplasm] -> ADP [cytosol] + H+ [cytosol] + Phosphate [cytosol] + Salmochelin-S4-Fe-III [cytosol]

18. Salmochelin S4 Fe III reduction Fe III unloading (SALCHS4FER3)
   Reduced riboflavin + 2 Salmochelin-S4-Fe-III -> 2 Fe2+ + 2 H+ + Riboflavin + 2 Salmochelin-S4  (cytosol)

19. Salmochelin S4 transport secretion periplasm (SALCHS4tex)
   H+ [periplasm] + Salmochelin-S4 [periplasm] -> H+ [cytosol] + Salmochelin-S4 [extracellular space]

20. Sulfate transport in via proton symport (periplasm to cytoplasm) (SO4t2pp)
   H+ [periplasm] + Sulfate [periplasm] -> H+ [cytosol] + Sulfate [cytosol]

21. Potassium transport in via proton symport (periplasm) (Kt2pp)
   H+ [periplasm] + Potassium [periplasm] -> H+ [cytosol] + Potassium [cytosol]
   Genes: WP_079513242.1 or WP_079514623.1 or (WP_079513241.1 and WP_079513242.1)

22. Potassium transport out via proton antiport (periplasm) (Kt3pp)
   Potassium [cytosol] + H+ [periplasm] -> H+ [cytosol] + Potassium [periplasm]
   Genes: WP_079512166.1 or WP_079512761.1

23. Zinc (Zn+2) ABC transporter, efflux (periplasm) (ZN2abcpp), EC 3.6.3.5
   ATP [cytosol] + H2O [cytosol] + Zinc [cytosol] -> ADP [cytosol] + H+ [cytosol] + Phosphate [cytosol] + Zinc [periplasm]
   Genes: WP_079511977.1

24. Zinc transport in via permease (no H+) (ZN2tpp)
   Zinc [periplasm] -> Zinc [cytosol]
   Genes: WP_079512467.1

Genes: WP_079512053.1, WP_079510753.1, WP_079512746.1, WP_079512467.1, WP_079512451.1, WP_079513465.1, WP_079513475.1, WP_079513242.1, WP_079514623.1, WP_079513241.1, WP_079512166.1, WP_079512761.1, WP_079512747.1, WP_079511542.1, WP_079513953.1, WP_079514219.1, WP_079511977.1